Solute transport > carrier-mediated transport > BART superfamily
Calamus simplicifolius, MapMan bin assignment (PLAZA 5.0)

Identifier: 24.2.5
Parent bin: Solute transport > carrier-mediated transport
Child terms with annotated genes: Solute transport > carrier-mediated transport > BART superfamily > BASS family (8); Solute transport > carrier-mediated transport > BART superfamily > AEC family (27)

Solute transport > carrier-mediated transport > BART superfamily > BASS family (8):
CALSI_Maker00006545 CALSI_Maker00028242 CALSI_Maker00032624 CALSI_Maker00034242 CALSI_Maker00036486 CALSI_Maker00042200 CALSI_Maker00042842 CALSI_Maker00050273

Solute transport > carrier-mediated transport > BART superfamily > AEC family (27):
CALSI_Maker00003364 CALSI_Maker00040906 CALSI_Maker00013930 CALSI_Maker00046007 CALSI_Maker00037191 CALSI_Maker00029663 CALSI_Maker00035385 CALSI_Maker00008472 CALSI_Maker00050656 CALSI_Maker00004589 CALSI_Maker00038456 CALSI_Maker00046316 CALSI_Maker00006086 CALSI_Maker00012222 CALSI_Maker00013557 CALSI_Maker00038702 CALSI_Maker00034116 CALSI_Maker00031929 CALSI_Maker00004400 CALSI_Maker00008227 CALSI_Maker00026785 CALSI_Maker00026778 CALSI_Maker00005176 CALSI_Maker00033752 CALSI_Maker00004842
CALSI_Maker00017580 CALSI_Maker00044755
